NADH dehydrogenase in Acidisoma PAMC 29798

Genome GCF_030252425.1 (Alphaproteobacteria); 14 of 15 orthologous groups present.

- NuoB, NADH:ubiquinone oxidoreductase 20 kD subunit (chain B) or related Fe-S oxidoreductase (COG0377; EC 7.1.1.2): QP803_RS07975 (WP_284947243.1, 200 aa)
  a ubiquinone + NADH + 5 H(+)(in) = a ubiquinol + NAD(+) + 4 H(+)(out)
- NuoD, NADH:ubiquinone oxidoreductase 49 kD subunit (chain D) (COG0649; EC 7.1.1.2): QP803_RS07985 (WP_284947856.1, 398 aa)
  a ubiquinone + NADH + 5 H(+)(in) = a ubiquinol + NAD(+) + 4 H(+)(out)
- NuoK, NADH:ubiquinone oxidoreductase subunit 11 or 4L (chain K) (COG0713; EC 7.1.1.2): QP803_RS08020 (WP_284947249.1, 102 aa)
  a ubiquinone + NADH + 5 H(+)(in) = a ubiquinol + NAD(+) + 4 H(+)(out)
- NuoA, NADH:ubiquinone oxidoreductase subunit 3 (chain A) (COG0838; EC 7.1.1.2): QP803_RS07970 (WP_284947242.1, 121 aa)
  a ubiquinone + NADH + 5 H(+)(in) = a ubiquinol + NAD(+) + 4 H(+)(out)
- NuoJ, NADH:ubiquinone oxidoreductase subunit 6 (chain J) (COG0839; EC 7.1.1.2): QP803_RS08015 (WP_284947857.1, 242 aa)
  a ubiquinone + NADH + 5 H(+)(in) = a ubiquinol + NAD(+) + 4 H(+)(out)
- NuoC, NADH:ubiquinone oxidoreductase 27 kD subunit (chain C) (COG0852; EC 7.1.1.2): QP803_RS07980 (WP_284947855.1, 198 aa)
  a ubiquinone + NADH + 5 H(+)(in) = a ubiquinol + NAD(+) + 4 H(+)(out)
- NuoH, NADH:ubiquinone oxidoreductase subunit 1 (chain H) (COG1005; EC 7.1.1.2): QP803_RS08005 (WP_284947246.1, 337 aa)
  a ubiquinone + NADH + 5 H(+)(in) = a ubiquinol + NAD(+) + 4 H(+)(out)
- NuoN, NADH:ubiquinone oxidoreductase subunit 2 (chain N) (COG1007; EC 7.1.1.2): QP803_RS08035 (WP_284947251.1, 474 aa)
  a ubiquinone + NADH + 5 H(+)(in) = a ubiquinol + NAD(+) + 4 H(+)(out)
- NuoM, NADH:ubiquinone oxidoreductase subunit 4 (chain M) (COG1008; EC 7.1.1.2): QP803_RS08030 (WP_284947858.1, 513 aa)
  a ubiquinone + NADH + 5 H(+)(in) = a ubiquinol + NAD(+) + 4 H(+)(out)
- NuoL, Membrane H+-translocase/NADH:ubiquinone oxidoreductase subunit 5 (chain L)/Multisubunit Na+/H+ antiporter, MnhA subunit (COG1009; EC 7.1.1.2): QP803_RS08025 (WP_284947250.1, 640 aa)
  a ubiquinone + NADH + 5 H(+)(in) = a ubiquinol + NAD(+) + 4 H(+)(out)
- NuoG, NADH dehydrogenase/NADH:ubiquinone oxidoreductase 75 kD subunit (chain G) (COG1034; EC 7.1.1.2): QP803_RS08000 (WP_284947245.1, 684 aa)
  a ubiquinone + NADH + 5 H(+)(in) = a ubiquinol + NAD(+) + 4 H(+)(out)
- NuoI, Formate hydrogenlyase subunit 6/NADH:ubiquinone oxidoreductase 23 kD subunit (chain I) (COG1143; EC 7.1.1.2): QP803_RS08010 (WP_284947248.1, 162 aa), QP803_RS11125 (WP_284943554.1, 1195 aa)
  a ubiquinone + NADH + 5 H(+)(in) = a ubiquinol + NAD(+) + 4 H(+)(out)
- NuoF, NADH:ubiquinone oxidoreductase, NADH-binding 51 kD subunit (chain F) (COG1894; EC 7.1.1.2): QP803_RS07995 (WP_284947244.1, 439 aa)
  a ubiquinone + NADH + 5 H(+)(in) = a ubiquinol + NAD(+) + 4 H(+)(out)
- NDUFA12, NADH:ubiquinone oxidoreductase NDUFA12 subunit (Leigh syndrome) (COG3761): QP803_RS14915 (WP_284944268.1, 123 aa)
Not found in this genome: NuoE (COG1905)
